Organism: Branchiostoma lanceolatum. Proteins placed by automatic annotation (unreviewed entries).

Member: protein xylosyltransferase (EC 2.4.2.26). Genes: XYLT2 (BLAG_LOCUS15559, A0A8J9ZN44), XYLT1 (BLAG_LOCUS25585, A0A8K0AET7)
  L-seryl-[protein] + UDP-alpha-D-xylose = 3-O-(beta-D-xylosyl)-L-seryl-[protein] + UDP + H(+) [RHEA:50192]

Pathway: chondroitin sulfate biosynthesis (glycan metabolism) in Branchiostoma lanceolatum.
